AGORA2 Paenibacillus ihumii DSM 100664: Propanoate metabolism
Organism: Paenibacillus ihumii DSM 100664
4 reactions and 6 genes.
Reactions are grouped by the subsystem they have in other AGORA2 strains.

1. 2-oxobutanoate:ferredoxin 2-oxidoreductase (CoA-propionylating)
   2-Oxobutanoate + CoA + Oxidized ferredoxin + H+ <-> CO2 + Reduced ferredoxin + Propanoyl-CoA  (cytoplasm)
   Genes: BN2762_RS18570 or BN2762_RS18570 or BN2762_RS18565 or BN2762_RS18565

2. Acylyl-CoA reductase
   H+ + NADPH + acryloyl-CoA(4-) <-> NADP+ + Propanoyl-CoA  (cytoplasm)
   Genes: BN2762_RS18560

3. Acetoacetyl Coenzyme A:Acetate Coa-Transferase, EC 6.2.1.16
   Acetoacetate + ATP + CoA -> Acetoacetyl-CoA + AMP + Diphosphate  (cytoplasm)
   Genes: BN2762_RS16815 or BN2762_RS18055

4. 2-Oxobutanoate formate lyase, EC 2.3.1.54
   2-Oxobutanoate + CoA -> Formate + Propanoyl-CoA  (cytoplasm)
   Genes: BN2762_RS14510

Genes: BN2762_RS18570, BN2762_RS18565, BN2762_RS16815, BN2762_RS18055, BN2762_RS18560, BN2762_RS14510